One subsystem of AGORA2 Klebsiella pneumoniae ERR2221118, a genome-scale metabolic model of Klebsiella pneumoniae ERR2221118, version 2.01: 21 reactions and 17 genes.
Reactions are grouped by the subsystem they have in other AGORA2 strains.

- chorismate + L-glutamine => 4-amino-4-deoxychorismate + L-glutamate in the cytoplasm. 4-amino-4-deoxychorismate synthase (EC 2.6.1.85), encoded by ERR2221118.contigs.RAST.CDS.1067 or ERR2221118.contigs.RAST.CDS.3805 or ERR2221118.contigs.RAST.CDS.2458. MetaNetX MNXR30623.
- 4-amino-4-deoxychorismate => 4-Aminobenzoate + H+ + Pyruvate in the cytoplasm. 4-aminobenzoate synthase (EC 4.1.3.38), encoded by ERR2221118.contigs.RAST.CDS.4149. MetaNetX MNXR467.
- 2-Amino-4-hydroxy-6-hydroxymethyl-7,8-dihydropteridine + 4-Aminobenzoate => Dihydropteroate + H2O in the cytoplasm. dihydropteroate synthase (EC 2.5.1.15), encoded by ERR2221118.contigs.RAST.CDS.3980. MetaNetX MNXR1587.
- ATP + Dihydropteroate + L-glutamate => ADP + 7,8-Dihydrofolate + H+ + phosphate in the cytoplasm. dihydrofolate synthase (EC 6.3.2.12), encoded by ERR2221118.contigs.RAST.CDS.4522 and ERR2221118.contigs.RAST.CDS.4522. MetaNetX MNXR32670.
- 7,8-Dihydrofolate + NADP+ <=> Folate + NADPH in the cytoplasm. dihydrofolate reductase (EC 1.5.1.3), encoded by ERR2221118.contigs.RAST.CDS.2893 or ERR2221118.contigs.RAST.CDS.5018. MetaNetX MNXR2269.
- 7,8-Dihydrofolate + H+ + NADPH <=> NADP+ + 5,6,7,8-Tetrahydrofolate in the cytoplasm. Dihydrofolate Reductase (EC 1.5.1.3), encoded by ERR2221118.contigs.RAST.CDS.2893 or ERR2221118.contigs.RAST.CDS.5018. Rhea 15012; KEGG R00939; MetaNetX MNXR97401.
- ATP + L-glutamate + 5,6,7,8-Tetrahydrofolate => ADP + H+ + phosphate + Tetrahydrofolyl-[Glu](2) in the cytoplasm. TetrahydrofolateL-glutamate gamma-ligase (ADP-forming) (EC 6.3.2.17), encoded by ERR2221118.contigs.RAST.CDS.4522 and ERR2221118.contigs.RAST.CDS.4522. MetaNetX MNXR82872.
- 2-Amino-4-hydroxy-6-hydroxymethyl-7,8-dihydropteridine diphosphate + 4-Aminobenzoate => Dihydropteroate + Diphosphate in the cytoplasm. dihydropteroate synthase (EC 2.5.1.15), encoded by ERR2221118.contigs.RAST.CDS.3980. MetaNetX MNXR69004.
- 10-Formyltetrahydrofolate + ATP + 4 L-glutamate => 10-formyltetrahydrofolate-[Glu](5) + ADP + 3 H2O + H+ + phosphate in the cytoplasm. Folylpolyglutamate Synthetase (10Fthf) (EC 6.3.2.17), encoded by ERR2221118.contigs.RAST.CDS.4522 and ERR2221118.contigs.RAST.CDS.4522. MetaNetX MNXR81305.
- 7,8-dihydroneopterin 3-triphosphate(4-) + 3 H2O => Dihydroneopterin + 2 H+ + 3 phosphate in the cytoplasm. alkaline phosphatase (Dihydroneopterin) (EC 3.1.3.1), encoded by ERR2221118.contigs.RAST.CDS.5341. MetaNetX MNXR603.
- Dihydroneopterin => 2-Amino-4-hydroxy-6-hydroxymethyl-7,8-dihydropteridine + glycolaldehyde in the cytoplasm. dihydroneopterin aldolase (EC 4.1.2.25), encoded by ERR2221118.contigs.RAST.CDS.2259. MetaNetX MNXR1567.
- 2-Amino-4-hydroxy-6-hydroxymethyl-7,8-dihydropteridine + ATP => 2-Amino-4-hydroxy-6-hydroxymethyl-7,8-dihydropteridine diphosphate + AMP + H+ in the cytoplasm. 2-amino-4-hydroxy-6-hydroxymethyldihydropteridine diphosphokinase (EC 2.7.6.3), encoded by ERR2221118.contigs.RAST.CDS.5530. MetaNetX MNXR55638.
- 5-formyltetrahydrofolate(2-) + ATP => ADP + 5,10-Methenyltetrahydrofolate + phosphate in the cytoplasm. 5-Formethyltetrahydrofolate Cyclo-Ligase (EC 6.3.3.2), encoded by ERR2221118.contigs.RAST.CDS.5713. Rhea 10491; KEGG R02301; MetaNetX MNXR99668.
- H2O + 5,10-Methenyltetrahydrofolate <=> 10-Formyltetrahydrofolate + H+ in the cytoplasm. Methenyltetrahydrofolate Cyclohydrolase (EC 3.5.4.9), encoded by ERR2221118.contigs.RAST.CDS.402 and ERR2221118.contigs.RAST.CDS.402. Rhea 23703; KEGG R01655; MetaNetX MNXR101748.
- 10-Formyltetrahydrofolate + H2O => Formate + H+ + 5,6,7,8-Tetrahydrofolate in the cytoplasm. formyltetrahydrofolate deformylase (EC 3.5.1.10), encoded by ERR2221118.contigs.RAST.CDS.3509. MetaNetX MNXR2317.
- 5,10-Methylenetetrahydrofolate + NADP+ <=> 5,10-Methenyltetrahydrofolate + NADPH in the cytoplasm. Methylenetetrahydrofolate Dehydrogenase (NADP) (EC 1.5.1.5), encoded by ERR2221118.contigs.RAST.CDS.402 and ERR2221118.contigs.RAST.CDS.402. Rhea 22815; KEGG R01220; MetaNetX MNXR101749.
- 5-Methyltetrahydrofolate + NADP+ <=> 2 H+ + 5,10-Methylenetetrahydrofolate + NADPH in the cytoplasm. methylenetetrahydrofolate reductase NADPH2 (EC 1.5.1.20), encoded by ERR2221118.contigs.RAST.CDS.1380. MetaNetX MNXR3645.
- GTP + H2O => Formamidopyrimidine nucleoside triphosphate in the cytoplasm. GTP 7, 8-8, 9-Dihydrolase (EC 3.5.4.16), encoded by ERR2221118.contigs.RAST.CDS.4643 or ERR2221118.contigs.RAST.CDS.113. MetaNetX MNXR2834.
- Formamidopyrimidine nucleoside triphosphate + H2O => 2,5-Diaminopyrimidine nucleoside triphosphate + Formate + H+ in the cytoplasm. Formamidopyrimidine Nucleoside Triphosphate 7, 8-8, 9-Dihydrolase (EC 3.5.4.16), encoded by ERR2221118.contigs.RAST.CDS.113 or ERR2221118.contigs.RAST.CDS.4643. MetaNetX MNXR85297.
- 2,5-Diaminopyrimidine nucleoside triphosphate => 2,5-Diamino-6-(5-triphosphoryl-3,4-trihydroxy-2-oxopentyl)- amino-4-oxopyrimidine in the cytoplasm. GTP 7, 8-8, 9-Dihydrolase (EC 3.5.4.16), encoded by ERR2221118.contigs.RAST.CDS.113 or ERR2221118.contigs.RAST.CDS.4643. MetaNetX MNXR74388.
- 7,8-dihydroneopterin 3-triphosphate(4-) + H2O => 2,5-Diamino-6-(5-triphosphoryl-3,4-trihydroxy-2-oxopentyl)- amino-4-oxopyrimidine in the cytoplasm. 2-Amino-4-Hydroxy-6- (Erythro-1, 2, 3-Trihydroxypropyl) Dihydropteridine Triphosphate 7, 8-8, 9-Dihydrolase (EC 3.5.4.16), encoded by ERR2221118.contigs.RAST.CDS.113 or ERR2221118.contigs.RAST.CDS.4643. MetaNetX MNXR74304.

Subsystem: Folate metabolism